AGORA2 Dorea longicatena ERR1022383: Transport, extracellular (part 3 of 3)
Organism: Dorea longicatena ERR1022383
173 reactions and 456 genes.

114. D-mannose transport via PEP:Pyr PTS
   D-Mannose [extracellular space] + Phosphoenolpyruvate [cytosol] -> D-Mannose 6-phosphate [cytosol] + Pyruvate [cytosol]
   Genes: (ERR1022383.contigs.RAST.CDS.11121 or ERR1022383.contigs.RAST.CDS.5084 or ERR1022383.contigs.RAST.CDS.13681 or ERR1022383.contigs.RAST.CDS.15140) or (ERR1022383.contigs.RAST.CDS.11462 and (ERR1022383.contigs.RAST.CDS.14112 or ERR1022383.contigs.RAST.CDS.13678 or ERR1022383.contigs.RAST.CDS.5086) and (ERR1022383.contigs.RAST.CDS.13679 or ERR1022383.contigs.RAST.CDS.15139 or ERR1022383.contigs.RAST.CDS.5082) and (ERR1022383.contigs.RAST.CDS.5048 or ERR1022383.contigs.RAST.CDS.11461 or ERR1022383.contigs.RAST.CDS.4289 or ERR1022383.contigs.RAST.CDS.5608 or ERR1022383.contigs.RAST.CDS.5850 or ERR1022383.contigs.RAST.CDS.13694 or ERR1022383.contigs.RAST.CDS.5043) and (ERR1022383.contigs.RAST.CDS.15141 or ERR1022383.contigs.RAST.CDS.14114 or ERR1022383.contigs.RAST.CDS.13680 or ERR1022383.contigs.RAST.CDS.11122))

115. Melibiose transport in via symport, reversible
   H+ [extracellular space] + Melibiose [extracellular space] <-> H+ [cytosol] + Melibiose [cytosol]
   Genes: ERR1022383.contigs.RAST.CDS.1590 or ERR1022383.contigs.RAST.CDS.1795

116. L-methionyl-L-alanine transport via ABC system
   ATP [cytosol] + H2O [cytosol] + L-methionyl-L-alanine [extracellular space] -> ADP [cytosol] + H+ [cytosol] + L-methionyl-L-alanine [cytosol] + phosphate [cytosol]
   Genes: (ERR1022383.contigs.RAST.CDS.8515 or ERR1022383.contigs.RAST.CDS.8523 or ERR1022383.contigs.RAST.CDS.8528 or ERR1022383.contigs.RAST.CDS.7887 or ERR1022383.contigs.RAST.CDS.15875 or ERR1022383.contigs.RAST.CDS.9176) or (ERR1022383.contigs.RAST.CDS.7889 or ERR1022383.contigs.RAST.CDS.8520) or (ERR1022383.contigs.RAST.CDS.7888 or ERR1022383.contigs.RAST.CDS.776 or ERR1022383.contigs.RAST.CDS.9175) or (ERR1022383.contigs.RAST.CDS.742 or ERR1022383.contigs.RAST.CDS.4328 or ERR1022383.contigs.RAST.CDS.773) or (ERR1022383.contigs.RAST.CDS.8518 or ERR1022383.contigs.RAST.CDS.6574 or ERR1022383.contigs.RAST.CDS.7886 or ERR1022383.contigs.RAST.CDS.8511 or ERR1022383.contigs.RAST.CDS.8526)

117. D-methionine transport via ABC system
   ATP [cytosol] + H2O [cytosol] + D-Methionine [extracellular space] -> ADP [cytosol] + H+ [cytosol] + D-Methionine [cytosol] + phosphate [cytosol]
   Genes: (ERR1022383.contigs.RAST.CDS.12843 or ERR1022383.contigs.RAST.CDS.8341 or ERR1022383.contigs.RAST.CDS.7100) and unknown gene and (ERR1022383.contigs.RAST.CDS.12842 or ERR1022383.contigs.RAST.CDS.8342 or ERR1022383.contigs.RAST.CDS.7099)

118. L-methionine S-oxide transport via ABC system
   ATP [cytosol] + H2O [cytosol] + L-Methionine Sulfoxide [extracellular space] -> ADP [cytosol] + H+ [cytosol] + L-Methionine Sulfoxide [cytosol] + phosphate [cytosol]
   Genes: (ERR1022383.contigs.RAST.CDS.7099 or ERR1022383.contigs.RAST.CDS.8342 or ERR1022383.contigs.RAST.CDS.12842) and unknown gene and (ERR1022383.contigs.RAST.CDS.12843 or ERR1022383.contigs.RAST.CDS.8341 or ERR1022383.contigs.RAST.CDS.7100)

119. L-methionine R-oxide transport via ABC system
   ATP [cytosol] + H2O [cytosol] + L-methionine-R-sulfoxide [extracellular space] -> ADP [cytosol] + H+ [cytosol] + L-methionine-R-sulfoxide [cytosol] + phosphate [cytosol]
   Genes: (ERR1022383.contigs.RAST.CDS.8342 or ERR1022383.contigs.RAST.CDS.12842 or ERR1022383.contigs.RAST.CDS.7099) and (ERR1022383.contigs.RAST.CDS.8341 or ERR1022383.contigs.RAST.CDS.12843 or ERR1022383.contigs.RAST.CDS.7100) and unknown gene

120. L-methionine transport via ABC system
   ATP [cytosol] + H2O [cytosol] + L-methionine [extracellular space] -> ADP [cytosol] + H+ [cytosol] + L-methionine [cytosol] + phosphate [cytosol]
   Genes: unknown gene and (ERR1022383.contigs.RAST.CDS.8341 or ERR1022383.contigs.RAST.CDS.12843 or ERR1022383.contigs.RAST.CDS.7100) and (ERR1022383.contigs.RAST.CDS.12842 or ERR1022383.contigs.RAST.CDS.8342 or ERR1022383.contigs.RAST.CDS.7099)

121. Menaquinone secretion (menaquinone 7)
   Menaquinone 7 [extracellular space] -> Menaquinone 7 [cytosol]

122. mannitol transport via PEP:Pyr PTS
   D-Mannitol [extracellular space] + Phosphoenolpyruvate [cytosol] -> D-Mannitol 1-phosphate [cytosol] + Pyruvate [cytosol]
   Genes: (ERR1022383.contigs.RAST.CDS.5043 or ERR1022383.contigs.RAST.CDS.11461 or ERR1022383.contigs.RAST.CDS.5048 or ERR1022383.contigs.RAST.CDS.4289 or ERR1022383.contigs.RAST.CDS.13694 or ERR1022383.contigs.RAST.CDS.5850 or ERR1022383.contigs.RAST.CDS.5608) and ERR1022383.contigs.RAST.CDS.8450 and unknown gene and ERR1022383.contigs.RAST.CDS.11462 and unknown gene

123. manganese transport in via proton symport
   H+ [extracellular space] + Mn2+ [extracellular space] -> H+ [cytosol] + Mn2+ [cytosol]
   Genes: ERR1022383.contigs.RAST.CDS.2069 or ERR1022383.contigs.RAST.CDS.2284

124. molybdate transport via ABC system, EC 3.6.3.29
   ATP [cytosol] + H2O [cytosol] + Molybdate [extracellular space] -> ADP [cytosol] + H+ [cytosol] + Molybdate [cytosol] + phosphate [cytosol]
   Genes: ERR1022383.contigs.RAST.CDS.7791

125. Sodium Proton Antiporter (H:Na Is 1:1)
   H+ [extracellular space] + Sodium [cytosol] <-> H+ [cytosol] + Sodium [extracellular space]
   Genes: ERR1022383.contigs.RAST.CDS.2289 or (ERR1022383.contigs.RAST.CDS.4133 or ERR1022383.contigs.RAST.CDS.9910 or ERR1022383.contigs.RAST.CDS.9341 or ERR1022383.contigs.RAST.CDS.1593 or ERR1022383.contigs.RAST.CDS.8932 or ERR1022383.contigs.RAST.CDS.16111 or ERR1022383.contigs.RAST.CDS.765 or ERR1022383.contigs.RAST.CDS.14100) or (unknown gene and (ERR1022383.contigs.RAST.CDS.9341 or ERR1022383.contigs.RAST.CDS.9910 or ERR1022383.contigs.RAST.CDS.4133 or ERR1022383.contigs.RAST.CDS.14100 or ERR1022383.contigs.RAST.CDS.765 or ERR1022383.contigs.RAST.CDS.16111 or ERR1022383.contigs.RAST.CDS.8932 or ERR1022383.contigs.RAST.CDS.1593))

126. Transport of Ammonium ion, EC 3.2.1.18
   Ammonium [extracellular space] <-> Ammonium [cytosol]

127. NMN permease
   NMN [extracellular space] -> NMN [cytosol]
   Genes: ERR1022383.contigs.RAST.CDS.4002

128. O2 transport in via diffusion
   O2 [extracellular space] -> O2 [cytosol]

129. Octadecanoate transport via proton symport
   H+ [extracellular space] + octadecanoate (n-C18:0) [extracellular space] -> H+ [cytosol] + octadecanoate (n-C18:0) [cytosol]
   Genes: ERR1022383.contigs.RAST.CDS.11066

130. Oxalate secretion by diffusion
   oxalate(2-) [cytosol] -> oxalate(2-) [extracellular space]

131. Lead (Pb+2) ABC transporter
   ATP [cytosol] + H2O [cytosol] + Lead [cytosol] -> ADP [cytosol] + H+ [cytosol] + Lead [extracellular space] + phosphate [cytosol]
   Genes: ERR1022383.contigs.RAST.CDS.15627 or ERR1022383.contigs.RAST.CDS.8972 or ERR1022383.contigs.RAST.CDS.11185 or ERR1022383.contigs.RAST.CDS.7154 or ERR1022383.contigs.RAST.CDS.3984 or ERR1022383.contigs.RAST.CDS.7146 or ERR1022383.contigs.RAST.CDS.16609 or ERR1022383.contigs.RAST.CDS.4460 or ERR1022383.contigs.RAST.CDS.10764 or ERR1022383.contigs.RAST.CDS.1560 or ERR1022383.contigs.RAST.CDS.8848 or ERR1022383.contigs.RAST.CDS.9867 or ERR1022383.contigs.RAST.CDS.6086 or ERR1022383.contigs.RAST.CDS.5188 or ERR1022383.contigs.RAST.CDS.8424 or ERR1022383.contigs.RAST.CDS.12976 or ERR1022383.contigs.RAST.CDS.1558 or ERR1022383.contigs.RAST.CDS.268 or ERR1022383.contigs.RAST.CDS.2500 or ERR1022383.contigs.RAST.CDS.6356 or ERR1022383.contigs.RAST.CDS.7147

132. L-phenylalanine reversible transport via proton symport
   H+ [extracellular space] + L-phenylalanine [extracellular space] <-> H+ [cytosol] + L-phenylalanine [cytosol]

133. phosphate transport via ABC system, EC 3.6.3.27
   ATP [cytosol] + H2O [cytosol] + phosphate [extracellular space] -> ADP [cytosol] + H+ [cytosol] + 2 phosphate [cytosol]
   Genes: (ERR1022383.contigs.RAST.CDS.11343 or ERR1022383.contigs.RAST.CDS.3395 or ERR1022383.contigs.RAST.CDS.4557 or ERR1022383.contigs.RAST.CDS.2898 or ERR1022383.contigs.RAST.CDS.1623 or ERR1022383.contigs.RAST.CDS.2060 or ERR1022383.contigs.RAST.CDS.8943 or ERR1022383.contigs.RAST.CDS.12931) and (ERR1022383.contigs.RAST.CDS.3398 or ERR1022383.contigs.RAST.CDS.2063 or ERR1022383.contigs.RAST.CDS.11346 or ERR1022383.contigs.RAST.CDS.12934 or ERR1022383.contigs.RAST.CDS.1626 or ERR1022383.contigs.RAST.CDS.8946 or ERR1022383.contigs.RAST.CDS.2895) and (ERR1022383.contigs.RAST.CDS.11345 or ERR1022383.contigs.RAST.CDS.2062 or ERR1022383.contigs.RAST.CDS.12933 or ERR1022383.contigs.RAST.CDS.3397 or ERR1022383.contigs.RAST.CDS.1625 or ERR1022383.contigs.RAST.CDS.8945 or ERR1022383.contigs.RAST.CDS.2896) and (ERR1022383.contigs.RAST.CDS.2897 or ERR1022383.contigs.RAST.CDS.11344 or ERR1022383.contigs.RAST.CDS.2061 or ERR1022383.contigs.RAST.CDS.3396 or ERR1022383.contigs.RAST.CDS.1624 or ERR1022383.contigs.RAST.CDS.12932 or ERR1022383.contigs.RAST.CDS.8944)

134. PIt6b irreversible
   H+ [extracellular space] + phosphate [extracellular space] -> H+ [cytosol] + phosphate [cytosol]
   Genes: ERR1022383.contigs.RAST.CDS.10695 or ERR1022383.contigs.RAST.CDS.13410

135. PIt7ir
   3 Sodium [extracellular space] + phosphate [extracellular space] -> 3 Sodium [cytosol] + phosphate [cytosol]
   Genes: ERR1022383.contigs.RAST.CDS.12948 or ERR1022383.contigs.RAST.CDS.4268 or ERR1022383.contigs.RAST.CDS.11348 or ERR1022383.contigs.RAST.CDS.4556 or ERR1022383.contigs.RAST.CDS.12128 or ERR1022383.contigs.RAST.CDS.8418 or ERR1022383.contigs.RAST.CDS.4439 or ERR1022383.contigs.RAST.CDS.16254 or ERR1022383.contigs.RAST.CDS.13675

136. Diphosphate exporter
   Diphosphate [cytosol] -> Diphosphate [extracellular space]
   Genes: ERR1022383.contigs.RAST.CDS.13410 or ERR1022383.contigs.RAST.CDS.10695

137. L-proline transport via ABC system
   ATP [cytosol] + H2O [cytosol] + L-proline [extracellular space] -> ADP [cytosol] + H+ [cytosol] + phosphate [cytosol] + L-proline [cytosol]
   Genes: ERR1022383.contigs.RAST.CDS.11987

138. proline transporter
   Sodium [extracellular space] + L-proline [extracellular space] <-> Sodium [cytosol] + L-proline [cytosol]
   Genes: (ERR1022383.contigs.RAST.CDS.7995 or ERR1022383.contigs.RAST.CDS.1739 or ERR1022383.contigs.RAST.CDS.6364) or (ERR1022383.contigs.RAST.CDS.11010 or ERR1022383.contigs.RAST.CDS.6419)

139. Putrescine-ABC transport, EC 3.6.3.31
   ATP [cytosol] + H2O [cytosol] + Putrescine [extracellular space] -> ADP [cytosol] + H+ [cytosol] + phosphate [cytosol] + Putrescine [cytosol]
   Genes: unknown gene and (ERR1022383.contigs.RAST.CDS.12848 or ERR1022383.contigs.RAST.CDS.12025 or ERR1022383.contigs.RAST.CDS.10724 or ERR1022383.contigs.RAST.CDS.4237 or ERR1022383.contigs.RAST.CDS.6138) and unknown genes and (ERR1022383.contigs.RAST.CDS.12024 or ERR1022383.contigs.RAST.CDS.10725) and (ERR1022383.contigs.RAST.CDS.12850 or ERR1022383.contigs.RAST.CDS.12022 or ERR1022383.contigs.RAST.CDS.6140 or ERR1022383.contigs.RAST.CDS.10727 or ERR1022383.contigs.RAST.CDS.4239) and (ERR1022383.contigs.RAST.CDS.4238 or ERR1022383.contigs.RAST.CDS.12023 or ERR1022383.contigs.RAST.CDS.10726 or ERR1022383.contigs.RAST.CDS.6139 or ERR1022383.contigs.RAST.CDS.12849)

140. raffinose transport via ABC system (import)
   ATP [cytosol] + H2O [cytosol] + Raffinose [extracellular space] -> ADP [cytosol] + H+ [cytosol] + phosphate [cytosol] + Raffinose [cytosol]

141. riboflavin transport in via proton symport reversible
   H+ [extracellular space] + Riboflavin [extracellular space] <-> H+ [cytosol] + Riboflavin [cytosol]
   Genes: ERR1022383.contigs.RAST.CDS.1219 or ERR1022383.contigs.RAST.CDS.178 or ERR1022383.contigs.RAST.CDS.2009 or ERR1022383.contigs.RAST.CDS.5851 or ERR1022383.contigs.RAST.CDS.4680

142. L-rhamnose transport via proton symport
   H+ [extracellular space] + L-Rhamnose [extracellular space] <-> H+ [cytosol] + L-Rhamnose [cytosol]
   Genes: ERR1022383.contigs.RAST.CDS.16146 or ERR1022383.contigs.RAST.CDS.16383

143. salicin transport via PEP:Pyr PTS
   Phosphoenolpyruvate [cytosol] + Salicin [extracellular space] -> Pyruvate [cytosol] + Salicin 6-phosphate [cytosol]
   Genes: ERR1022383.contigs.RAST.CDS.11462 and (ERR1022383.contigs.RAST.CDS.8566 or ERR1022383.contigs.RAST.CDS.576) and (ERR1022383.contigs.RAST.CDS.576 or ERR1022383.contigs.RAST.CDS.8566) and (ERR1022383.contigs.RAST.CDS.5043 or ERR1022383.contigs.RAST.CDS.11461 or ERR1022383.contigs.RAST.CDS.4289 or ERR1022383.contigs.RAST.CDS.5048 or ERR1022383.contigs.RAST.CDS.5850 or ERR1022383.contigs.RAST.CDS.13694 or ERR1022383.contigs.RAST.CDS.5608) and (ERR1022383.contigs.RAST.CDS.8566 or ERR1022383.contigs.RAST.CDS.576)

144. D sorbitol transport via PEPPyr PTS
   Phosphoenolpyruvate [cytosol] + D-glucitol [extracellular space] -> Pyruvate [cytosol] + D-Sorbitol 6-phosphate [cytosol]
   Genes: unknown genes and (ERR1022383.contigs.RAST.CDS.5850 or ERR1022383.contigs.RAST.CDS.13694 or ERR1022383.contigs.RAST.CDS.5608 or ERR1022383.contigs.RAST.CDS.4289 or ERR1022383.contigs.RAST.CDS.11461 or ERR1022383.contigs.RAST.CDS.5048 or ERR1022383.contigs.RAST.CDS.5043) and ERR1022383.contigs.RAST.CDS.11462 and unknown gene

145. D sorbitol transport in via proton symport
   H+ [extracellular space] + D-glucitol [extracellular space] <-> H+ [cytosol] + D-glucitol [cytosol]

146. L-serine reversible transport via proton symport
   H+ [extracellular space] + L-serine [extracellular space] <-> H+ [cytosol] + L-serine [cytosol]

147. Siroheme transport via ABC system
   ATP [cytosol] + H2O [cytosol] + Siroheme [extracellular space] -> ADP [cytosol] + H+ [cytosol] + phosphate [cytosol] + Siroheme [cytosol]

148. sulfate transport in via proton symport
   H+ [extracellular space] + sulfate [extracellular space] <-> H+ [cytosol] + sulfate [cytosol]
   Genes: ERR1022383.contigs.RAST.CDS.13817 or ERR1022383.contigs.RAST.CDS.8915 or ERR1022383.contigs.RAST.CDS.1697 or ERR1022383.contigs.RAST.CDS.8071 or ERR1022383.contigs.RAST.CDS.5412 or ERR1022383.contigs.RAST.CDS.14611 or ERR1022383.contigs.RAST.CDS.12396 or ERR1022383.contigs.RAST.CDS.7559

149. spermidine transport via ABC system, EC 3.6.3.31
   ATP [cytosol] + H2O [cytosol] + Spermidine [extracellular space] -> ADP [cytosol] + H+ [cytosol] + phosphate [cytosol] + Spermidine [cytosol]
   Genes: unknown gene and (ERR1022383.contigs.RAST.CDS.6138 or ERR1022383.contigs.RAST.CDS.4237 or ERR1022383.contigs.RAST.CDS.10724 or ERR1022383.contigs.RAST.CDS.12025 or ERR1022383.contigs.RAST.CDS.12848) and unknown gene and (ERR1022383.contigs.RAST.CDS.4238 or ERR1022383.contigs.RAST.CDS.12023 or ERR1022383.contigs.RAST.CDS.10726 or ERR1022383.contigs.RAST.CDS.6139 or ERR1022383.contigs.RAST.CDS.12849) and (ERR1022383.contigs.RAST.CDS.12850 or ERR1022383.contigs.RAST.CDS.12022 or ERR1022383.contigs.RAST.CDS.6140 or ERR1022383.contigs.RAST.CDS.10727 or ERR1022383.contigs.RAST.CDS.4239) and (ERR1022383.contigs.RAST.CDS.12024 or ERR1022383.contigs.RAST.CDS.10725) and unknown gene

150. stachyose transport via ABC system (import)
   ATP [cytosol] + H2O [cytosol] + Stachyose [extracellular space] -> ADP [cytosol] + H+ [cytosol] + phosphate [cytosol] + Stachyose [cytosol]

151. succinate transport via proton symport
   H+ [extracellular space] + Succinate [extracellular space] <-> H+ [cytosol] + Succinate [cytosol]

152. sucrose transport via PEP:Pyr PTS, EC 2.7.1.69
   Phosphoenolpyruvate [cytosol] + Sucrose [extracellular space] -> Pyruvate [cytosol] + Sucrose 6-phosphate [cytosol]
   Genes: (ERR1022383.contigs.RAST.CDS.93 or ERR1022383.contigs.RAST.CDS.11126 or ERR1022383.contigs.RAST.CDS.7218 or ERR1022383.contigs.RAST.CDS.720) and (ERR1022383.contigs.RAST.CDS.5048 or ERR1022383.contigs.RAST.CDS.11461 or ERR1022383.contigs.RAST.CDS.4289 or ERR1022383.contigs.RAST.CDS.5608 or ERR1022383.contigs.RAST.CDS.13694 or ERR1022383.contigs.RAST.CDS.5850 or ERR1022383.contigs.RAST.CDS.5043) and (ERR1022383.contigs.RAST.CDS.11126 or ERR1022383.contigs.RAST.CDS.7218 or ERR1022383.contigs.RAST.CDS.720 or ERR1022383.contigs.RAST.CDS.93) and ERR1022383.contigs.RAST.CDS.11462

153. Thymidine Transport in via Proton Symport Reversible
   H+ [extracellular space] + Thymidine [extracellular space] <-> H+ [cytosol] + Thymidine [cytosol]
   Genes: ERR1022383.contigs.RAST.CDS.13339

154. Thiamine Transport in via Proton Antiport
   H+ [cytosol] + Thiamin [extracellular space] <-> H+ [extracellular space] + Thiamin [cytosol]
   Genes: ERR1022383.contigs.RAST.CDS.2717 or ERR1022383.contigs.RAST.CDS.14080 or ERR1022383.contigs.RAST.CDS.8830 or ERR1022383.contigs.RAST.CDS.267 or ERR1022383.contigs.RAST.CDS.14082

155. trehalose transport via PEP:Pyr PTS, EC 2.7.1.69
   Phosphoenolpyruvate [cytosol] + Trehalose [extracellular space] -> Pyruvate [cytosol] + alpha,alpha-Trehalose 6-phosphate [cytosol]
   Genes: unknown gene and ERR1022383.contigs.RAST.CDS.11462 and unknown gene and (ERR1022383.contigs.RAST.CDS.5043 or ERR1022383.contigs.RAST.CDS.11461 or ERR1022383.contigs.RAST.CDS.5048 or ERR1022383.contigs.RAST.CDS.4289 or ERR1022383.contigs.RAST.CDS.13694 or ERR1022383.contigs.RAST.CDS.5850 or ERR1022383.contigs.RAST.CDS.5608)

156. Tetradecanoate transport via proton symport
   H+ [extracellular space] + tetradecanoate (n-C14:0) [extracellular space] -> H+ [cytosol] + tetradecanoate (n-C14:0) [cytosol]
   Genes: ERR1022383.contigs.RAST.CDS.11066

157. L-tyrosine reversible transport via proton symport
   H+ [extracellular space] + L-tyrosine [extracellular space] <-> H+ [cytosol] + L-tyrosine [cytosol]

158. uracil transport in via proton symport
   H+ [extracellular space] + uracil [extracellular space] -> H+ [cytosol] + uracil [cytosol]
   Genes: (ERR1022383.contigs.RAST.CDS.2717 or ERR1022383.contigs.RAST.CDS.14080 or ERR1022383.contigs.RAST.CDS.8830 or ERR1022383.contigs.RAST.CDS.267 or ERR1022383.contigs.RAST.CDS.14082) or (ERR1022383.contigs.RAST.CDS.309 or ERR1022383.contigs.RAST.CDS.3022 or ERR1022383.contigs.RAST.CDS.6201)

159. Uridine Transport in via Proton Symport Reversible
   H+ [extracellular space] + Uridine [extracellular space] <-> H+ [cytosol] + Uridine [cytosol]
   Genes: ERR1022383.contigs.RAST.CDS.13339

160. L-valine transport via ABC system
   ATP [cytosol] + H2O [cytosol] + L-valine [extracellular space] -> ADP [cytosol] + H+ [cytosol] + phosphate [cytosol] + L-valine [cytosol]
   Genes: (ERR1022383.contigs.RAST.CDS.2004 or ERR1022383.contigs.RAST.CDS.5081) or (ERR1022383.contigs.RAST.CDS.5077 or ERR1022383.contigs.RAST.CDS.2008) or (ERR1022383.contigs.RAST.CDS.2006 or ERR1022383.contigs.RAST.CDS.5079) or (ERR1022383.contigs.RAST.CDS.2005 or ERR1022383.contigs.RAST.CDS.5080) or (ERR1022383.contigs.RAST.CDS.2007 or ERR1022383.contigs.RAST.CDS.5078)

161. L-valine reversible transport via proton symport
   H+ [extracellular space] + L-valine [extracellular space] <-> H+ [cytosol] + L-valine [cytosol]
   Genes: (ERR1022383.contigs.RAST.CDS.312 or ERR1022383.contigs.RAST.CDS.2368 or ERR1022383.contigs.RAST.CDS.2045) or (ERR1022383.contigs.RAST.CDS.854 or ERR1022383.contigs.RAST.CDS.14486 or ERR1022383.contigs.RAST.CDS.9904 or ERR1022383.contigs.RAST.CDS.853 or ERR1022383.contigs.RAST.CDS.14487)

162. xanthine transport in via proton symport
   H+ [extracellular space] + Xanthine [extracellular space] -> H+ [cytosol] + Xanthine [cytosol]
   Genes: ERR1022383.contigs.RAST.CDS.1174 or ERR1022383.contigs.RAST.CDS.7595 or ERR1022383.contigs.RAST.CDS.7210 or ERR1022383.contigs.RAST.CDS.1859 or ERR1022383.contigs.RAST.CDS.8029

163. D-xylose transport via ABC system
   ATP [cytosol] + H2O [cytosol] + aldehydo-D-xylose [extracellular space] -> ADP [cytosol] + H+ [cytosol] + phosphate [cytosol] + aldehydo-D-xylose [cytosol]

164. D-Xylose Reversible Transport
   aldehydo-D-xylose [extracellular space] <-> aldehydo-D-xylose [cytosol]
   Genes: (ERR1022383.contigs.RAST.CDS.13758 or ERR1022383.contigs.RAST.CDS.515 or ERR1022383.contigs.RAST.CDS.1362 or ERR1022383.contigs.RAST.CDS.13793 or ERR1022383.contigs.RAST.CDS.12992 or ERR1022383.contigs.RAST.CDS.10255 or ERR1022383.contigs.RAST.CDS.12906 or ERR1022383.contigs.RAST.CDS.514) or (unknown gene and (ERR1022383.contigs.RAST.CDS.4833 or ERR1022383.contigs.RAST.CDS.16390))

165. Major Facilitator (Mfs) Tcdb:2.A.18.6.3
   L-glutamate [extracellular space] + Sodium [extracellular space] -> L-glutamate [cytosol] + Sodium [cytosol]
   Genes: ERR1022383.contigs.RAST.CDS.9915 or ERR1022383.contigs.RAST.CDS.6042 or ERR1022383.contigs.RAST.CDS.14912 or ERR1022383.contigs.RAST.CDS.7094 or ERR1022383.contigs.RAST.CDS.8895 or ERR1022383.contigs.RAST.CDS.13791 or ERR1022383.contigs.RAST.CDS.3294 or ERR1022383.contigs.RAST.CDS.5714 or ERR1022383.contigs.RAST.CDS.12049

166. Y+Lat2 Utilized Transport
   L-arginine [extracellular space] + Ornithine [cytosol] <-> L-arginine [cytosol] + Ornithine [extracellular space]
   Genes: ERR1022383.contigs.RAST.CDS.3869 or ERR1022383.contigs.RAST.CDS.4960 or ERR1022383.contigs.RAST.CDS.3204 or ERR1022383.contigs.RAST.CDS.6967

167. Major Facilitator(MFS) TCDB:2.A.1.14.6
   Chloride [extracellular space] <-> Chloride [cytosol]
   Genes: ERR1022383.contigs.RAST.CDS.4404 or ERR1022383.contigs.RAST.CDS.6868 or ERR1022383.contigs.RAST.CDS.360 or ERR1022383.contigs.RAST.CDS.13057 or ERR1022383.contigs.RAST.CDS.9192 or ERR1022383.contigs.RAST.CDS.13567

168. Copper transport via ABC system, EC 3.6.3.4
   ATP [cytosol] + Cu2+ [extracellular space] + H2O [cytosol] -> ADP [cytosol] + Cu2+ [cytosol] + H+ [cytosol] + phosphate [cytosol]
   Genes: ERR1022383.contigs.RAST.CDS.15627 or ERR1022383.contigs.RAST.CDS.8972 or ERR1022383.contigs.RAST.CDS.7154 or ERR1022383.contigs.RAST.CDS.11185 or ERR1022383.contigs.RAST.CDS.3984 or ERR1022383.contigs.RAST.CDS.7146 or ERR1022383.contigs.RAST.CDS.4460 or ERR1022383.contigs.RAST.CDS.16609 or ERR1022383.contigs.RAST.CDS.1560 or ERR1022383.contigs.RAST.CDS.10764 or ERR1022383.contigs.RAST.CDS.9867 or ERR1022383.contigs.RAST.CDS.6086 or ERR1022383.contigs.RAST.CDS.5188 or ERR1022383.contigs.RAST.CDS.8848 or ERR1022383.contigs.RAST.CDS.12976 or ERR1022383.contigs.RAST.CDS.1558 or ERR1022383.contigs.RAST.CDS.8424 or ERR1022383.contigs.RAST.CDS.268 or ERR1022383.contigs.RAST.CDS.7147 or ERR1022383.contigs.RAST.CDS.2500 or ERR1022383.contigs.RAST.CDS.6356

169. Copper export via ATPase, EC 3.6.3, 3.6.3.4
   ATP [cytosol] + Cu2+ [cytosol] + H2O [cytosol] -> ADP [cytosol] + Cu2+ [extracellular space] + H+ [cytosol] + phosphate [cytosol]
   Genes: ERR1022383.contigs.RAST.CDS.268 or ERR1022383.contigs.RAST.CDS.7147 or ERR1022383.contigs.RAST.CDS.2500 or ERR1022383.contigs.RAST.CDS.6356 or ERR1022383.contigs.RAST.CDS.9867 or ERR1022383.contigs.RAST.CDS.5188 or ERR1022383.contigs.RAST.CDS.6086 or ERR1022383.contigs.RAST.CDS.8848 or ERR1022383.contigs.RAST.CDS.12976 or ERR1022383.contigs.RAST.CDS.1558 or ERR1022383.contigs.RAST.CDS.8424 or ERR1022383.contigs.RAST.CDS.4460 or ERR1022383.contigs.RAST.CDS.16609 or ERR1022383.contigs.RAST.CDS.1560 or ERR1022383.contigs.RAST.CDS.10764 or ERR1022383.contigs.RAST.CDS.15627 or ERR1022383.contigs.RAST.CDS.8972 or ERR1022383.contigs.RAST.CDS.7154 or ERR1022383.contigs.RAST.CDS.11185 or ERR1022383.contigs.RAST.CDS.3984 or ERR1022383.contigs.RAST.CDS.7146

170. magnesium transport via ABC system, EC 3.6.3.2
   ATP [cytosol] + H2O [cytosol] + magnesium [extracellular space] -> ADP [cytosol] + H+ [cytosol] + magnesium [cytosol] + phosphate [cytosol]

171. magnesium transport in/out via permease (no H+)
   magnesium [cytosol] <-> magnesium [extracellular space]
   Genes: ERR1022383.contigs.RAST.CDS.4504 or ERR1022383.contigs.RAST.CDS.2105 or ERR1022383.contigs.RAST.CDS.3071

172. D-ribose transport out via ABC system
   ATP [cytosol] + H2O [cytosol] + D-ribose [cytosol] -> ADP [cytosol] + H+ [cytosol] + phosphate [cytosol] + D-ribose [extracellular space]
   Genes: (ERR1022383.contigs.RAST.CDS.688 or ERR1022383.contigs.RAST.CDS.13046) and (ERR1022383.contigs.RAST.CDS.7167 or ERR1022383.contigs.RAST.CDS.8265 or ERR1022383.contigs.RAST.CDS.7169 or ERR1022383.contigs.RAST.CDS.12070 or ERR1022383.contigs.RAST.CDS.10921 or ERR1022383.contigs.RAST.CDS.11133 or ERR1022383.contigs.RAST.CDS.4479 or ERR1022383.contigs.RAST.CDS.687 or ERR1022383.contigs.RAST.CDS.569 or ERR1022383.contigs.RAST.CDS.9991 or ERR1022383.contigs.RAST.CDS.13048 or ERR1022383.contigs.RAST.CDS.571 or ERR1022383.contigs.RAST.CDS.14650 or ERR1022383.contigs.RAST.CDS.11451) and (ERR1022383.contigs.RAST.CDS.11132 or ERR1022383.contigs.RAST.CDS.685) and (ERR1022383.contigs.RAST.CDS.11448 or ERR1022383.contigs.RAST.CDS.11134 or ERR1022383.contigs.RAST.CDS.15434 or ERR1022383.contigs.RAST.CDS.12075 or ERR1022383.contigs.RAST.CDS.686 or ERR1022383.contigs.RAST.CDS.8264 or ERR1022383.contigs.RAST.CDS.13047 or ERR1022383.contigs.RAST.CDS.4480 or ERR1022383.contigs.RAST.CDS.12069)

173. D-ribose transport via ABC system, EC 3.6.3.17
   ATP [cytosol] + H2O [cytosol] + D-ribose [extracellular space] -> ADP [cytosol] + H+ [cytosol] + phosphate [cytosol] + D-ribose [cytosol]
   Genes: (ERR1022383.contigs.RAST.CDS.12075 or ERR1022383.contigs.RAST.CDS.15434 or ERR1022383.contigs.RAST.CDS.11134 or ERR1022383.contigs.RAST.CDS.11448 or ERR1022383.contigs.RAST.CDS.12069 or ERR1022383.contigs.RAST.CDS.4480 or ERR1022383.contigs.RAST.CDS.13047 or ERR1022383.contigs.RAST.CDS.8264 or ERR1022383.contigs.RAST.CDS.686) and (ERR1022383.contigs.RAST.CDS.685 or ERR1022383.contigs.RAST.CDS.11132) and (ERR1022383.contigs.RAST.CDS.10921 or ERR1022383.contigs.RAST.CDS.687 or ERR1022383.contigs.RAST.CDS.11133 or ERR1022383.contigs.RAST.CDS.4479 or ERR1022383.contigs.RAST.CDS.8265 or ERR1022383.contigs.RAST.CDS.7167 or ERR1022383.contigs.RAST.CDS.7169 or ERR1022383.contigs.RAST.CDS.12070 or ERR1022383.contigs.RAST.CDS.571 or ERR1022383.contigs.RAST.CDS.11451 or ERR1022383.contigs.RAST.CDS.14650 or ERR1022383.contigs.RAST.CDS.569 or ERR1022383.contigs.RAST.CDS.13048 or ERR1022383.contigs.RAST.CDS.9991) and (ERR1022383.contigs.RAST.CDS.688 or ERR1022383.contigs.RAST.CDS.13046)